One subsystem of Path2Models BMID000000140221, a genome-scale metabolic model of Protochlamydia amoebophila (strain UWE25): 4 reactions and 2 genes.
The model assigns no subsystems; reactions are grouped by the KEGG pathway of their KEGG reaction, so a group may be only a fragment of its pathway. Arrows are two-way because the pipeline did not curate directions.

1. Cholesterol:NAD+ delta7-oxidoreductase, EC 1.3.1.21
   H(+) + NADH(2-) + cholesta-5,7-dien-3beta-ol ⇌ cholesterol + NAD(+)  (intracellular)
   Genes: pc1220

2. Cholesterol:NADP+ delta7-oxidoreductase, EC 1.3.1.21
   H(+) + NADPH + cholesta-5,7-dien-3beta-ol ⇌ cholesterol + NADP(+)  (intracellular)
   Genes: pc1220 or MetaCyc_GH0M_1249_MONOMER

3. R07492, EC 1.3.1.21
   ergosta-5,7,24(28)-trien-3beta-ol ⇌ 24-methylenecholesterol  (intracellular)
   Genes: pc1220

4. R07487, EC 1.3.1.21
   5-dehydroavenasterol ⇌ isofucosterol  (intracellular)
   Genes: pc1220

Subsystem: Steroid biosynthesis